L-alanine degradation via dehydrogenase pathway in Mycobacteroides franklinii

Class: Amino-acid degradation. Proteins placed by automatic annotation (unreviewed entries).

Sub-pathway: NH(3) and pyruvate from L-alanine
Step 1 of 1: alanine dehydrogenase (EC 1.4.1.1). Genes: ald_2 (CCUG63697_03843, A0A4R8R7V7)
  L-alanine + NAD(+) + H2O = pyruvate + NH4(+) + NADH + H(+) [RHEA:18405]
